Peptidoglycan biosynthesis - Microbulbifer celer
KEGG pathway mcel00550
Organism: Microbulbifer celer (Prokaryotes > Bacteria > other Gammaproteobacteria > Microbulbifer)
Projected from a reference pathway through KEGG orthologs, so not all of it need apply to this organism.
Class: Metabolism > Glycan biosynthesis and metabolism

[Reactions]
- UDP-N-acetyl-alpha-D-glucosamine => UDP-N-acetyl-3-(1-carboxyvinyl)-D-glucosamine. Phosphoenolpyruvate + UDP-N-acetyl-alpha-D-glucosamine <=> UDP-N-acetyl-3-(1-carboxyvinyl)-D-glucosamine + Orthophosphate (R00660, EC 2.5.1.7). Catalysed by UDP-N-acetylglucosamine 1-carboxyvinyltransferase: murA (LPW13_02720).
- UDP-N-acetyl-3-(1-carboxyvinyl)-D-glucosamine => UDP-N-acetylmuramate. UDP-N-acetylmuramate + NAD+ <=> UDP-N-acetyl-3-(1-carboxyvinyl)-D-glucosamine + NADH + H+ (R03191, EC 1.3.1.98). Catalysed by UDP-N-acetylmuramate dehydrogenase: murB (LPW13_07450).
- UDP-N-acetylmuramate => UDP-N-acetylmuramoyl-L-alanine. ATP + UDP-N-acetylmuramate + L-Alanine <=> ADP + Orthophosphate + UDP-N-acetylmuramoyl-L-alanine (R03193, EC 6.3.2.8). Catalysed by UDP-N-acetylmuramate--alanine ligase: murC (LPW13_02880).
- UDP-N-acetylmuramoyl-L-alanine => UDP-N-acetylmuramoyl-L-alanyl-D-glutamate. ATP + UDP-N-acetylmuramoyl-L-alanine + D-Glutamate <=> ADP + Orthophosphate + UDP-N-acetylmuramoyl-L-alanyl-D-glutamate (R02783, EC 6.3.2.9). Catalysed by UDP-N-acetylmuramoylalanine--D-glutamate ligase: murD (LPW13_02865).
- UDP-N-acetylmuramoyl-L-alanyl-gamma-D-glutamyl-L-lysine + D-Alanyl-D-alanine => UDPMurNAc(oyl-L-Ala-D-gamma-Glu-L-Lys-D-Ala-D-Ala). ATP + UDP-N-acetylmuramoyl-L-alanyl-gamma-D-glutamyl-L-lysine + D-Alanyl-D-alanine <=> ADP + Orthophosphate + UDPMurNAc(oyl-L-Ala-D-gamma-Glu-L-Lys-D-Ala-D-Ala) (R04573, EC 6.3.2.10). Catalysed by UDP-N-acetylmuramoyl-tripeptide--D-alanyl-D-alanine ligase: LPW13_02855.
- UDPMurNAc(oyl-L-Ala-D-gamma-Glu-L-Lys-D-Ala-D-Ala) + di-trans,poly-cis-Undecaprenyl phosphate => MurAc(oyl-L-Ala-D-gamma-Glu-L-Lys-D-Ala-D-Ala)-diphospho-undecaprenol. UDPMurNAc(oyl-L-Ala-D-gamma-Glu-L-Lys-D-Ala-D-Ala) + di-trans,poly-cis-Undecaprenyl phosphate <=> UMP + MurAc(oyl-L-Ala-D-gamma-Glu-L-Lys-D-Ala-D-Ala)-diphospho-undecaprenol (R05629, EC 2.7.8.13). Catalysed by phospho-N-acetylmuramoyl-pentapeptide-transferase: mraY (LPW13_02860).
- MurAc(oyl-L-Ala-D-gamma-Glu-L-Lys-D-Ala-D-Ala)-diphospho-undecaprenol => Undecaprenyl-diphospho-N-acetylmuramoyl-(N-acetylglucosamine)-L-alanyl-gamma-D-glutamyl-L-lysyl-D-alanyl-D-alanine. MurAc(oyl-L-Ala-D-gamma-Glu-L-Lys-D-Ala-D-Ala)-diphospho-undecaprenol + UDP-N-acetyl-alpha-D-glucosamine <=> Undecaprenyl-diphospho-N-acetylmuramoyl-(N-acetylglucosamine)-L-alanyl-gamma-D-glutamyl-L-lysyl-D-alanyl-D-alanine + UDP (R05662, EC 2.4.1.227). Catalysed by UDP-N-acetylglucosamine--N-acetylmuramyl-(pentapeptide) pyrophosphoryl-undecaprenol N-acetylglucosamine transferase: murG (LPW13_02875).
- UDP-N-acetylmuramoyl-L-alanyl-D-glutamate => UDP-N-acetylmuramoyl-L-alanyl-gamma-D-glutamyl-meso-2,6-diaminopimelate. ATP + UDP-N-acetylmuramoyl-L-alanyl-D-glutamate + meso-2,6-Diaminoheptanedioate <=> ADP + Orthophosphate + UDP-N-acetylmuramoyl-L-alanyl-gamma-D-glutamyl-meso-2,6-diaminopimelate (R02788, EC 6.3.2.13). Catalysed by UDP-N-acetylmuramoyl-L-alanyl-D-glutamate--2,6-diaminopimelate ligase: LPW13_02850.
- UDP-N-acetylmuramoyl-L-alanyl-gamma-D-glutamyl-meso-2,6-diaminopimelate + D-Alanyl-D-alanine => UDP-N-acetylmuramoyl-L-alanyl-D-glutamyl-6-carboxy-L-lysyl-D-alanyl-D-alanine. ATP + UDP-N-acetylmuramoyl-L-alanyl-gamma-D-glutamyl-meso-2,6-diaminopimelate + D-Alanyl-D-alanine <=> ADP + Orthophosphate + UDP-N-acetylmuramoyl-L-alanyl-D-glutamyl-6-carboxy-L-lysyl-D-alanyl-D-alanine (R04617, EC 6.3.2.10). Catalysed by UDP-N-acetylmuramoyl-tripeptide--D-alanyl-D-alanine ligase: LPW13_02855.
- UDP-N-acetylmuramoyl-L-alanyl-D-glutamyl-6-carboxy-L-lysyl-D-alanyl-D-alanine + di-trans,poly-cis-Undecaprenyl phosphate => Undecaprenyl-diphospho-N-acetylmuramoyl-L-alanyl-D-glutamyl-meso-2,6-diaminopimeloyl-D-alanyl-D-alanine. UDP-N-acetylmuramoyl-L-alanyl-D-glutamyl-6-carboxy-L-lysyl-D-alanyl-D-alanine + di-trans,poly-cis-Undecaprenyl phosphate <=> UMP + Undecaprenyl-diphospho-N-acetylmuramoyl-L-alanyl-D-glutamyl-meso-2,6-diaminopimeloyl-D-alanyl-D-alanine (R05630, EC 2.7.8.13). Catalysed by phospho-N-acetylmuramoyl-pentapeptide-transferase: mraY.
- Undecaprenyl-diphospho-N-acetylmuramoyl-L-alanyl-D-glutamyl-meso-2,6-diaminopimeloyl-D-alanyl-D-alanine => Undecaprenyl-diphospho-N-acetylmuramoyl-(N-acetylglucosamine)-L-alanyl-D-glutamyl-meso-2,6-diaminopimeloyl-D-alanyl-D-alanine. Undecaprenyl-diphospho-N-acetylmuramoyl-L-alanyl-D-glutamyl-meso-2,6-diaminopimeloyl-D-alanyl-D-alanine + UDP-N-acetyl-alpha-D-glucosamine <=> Undecaprenyl-diphospho-N-acetylmuramoyl-(N-acetylglucosamine)-L-alanyl-D-glutamyl-meso-2,6-diaminopimeloyl-D-alanyl-D-alanine + UDP (R05032, EC 2.4.1.227). Catalysed by UDP-N-acetylglucosamine--N-acetylmuramyl-(pentapeptide) pyrophosphoryl-undecaprenol N-acetylglucosamine transferase: murG.
- UDP-N-acetyl-3-(1-carboxyvinyl)-D-glucosamine => UDP-N-acetylmuramate. UDP-N-acetylmuramate + NADP+ <=> UDP-N-acetyl-3-(1-carboxyvinyl)-D-glucosamine + NADPH + H+ (R03192, EC 1.3.1.98). Catalysed by UDP-N-acetylmuramate dehydrogenase: murB.
- D-Alanine <=> D-Alanyl-D-alanine. ATP + 2 D-Alanine <=> ADP + Orthophosphate + D-Alanyl-D-alanine (R01150, EC 6.3.2.4). Catalysed by D-alanine-D-alanine ligase: LPW13_00695.
- trans,trans-Farnesyl diphosphate => di-trans,poly-cis-Undecaprenyl diphosphate. trans,trans-Farnesyl diphosphate + 8 Isopentenyl diphosphate <=> di-trans,poly-cis-Undecaprenyl diphosphate + 8 Diphosphate (R06447, EC 2.5.1.31). Catalysed by undecaprenyl diphosphate synthase: uppS (LPW13_04955).
- di-trans,poly-cis-Undecaprenyl diphosphate => di-trans,poly-cis-Undecaprenyl phosphate. di-trans,poly-cis-Undecaprenyl diphosphate + H2O <=> di-trans,poly-cis-Undecaprenyl phosphate + Orthophosphate (R05627, EC 3.6.1.27). Catalysed by undecaprenyl-diphosphatase: LPW13_05310; undecaprenyl-diphosphatase: LPW13_04550.

[Other genes on the map]
- mtgA (LPW13_15225): monofunctional biosynthetic peptidoglycan transglycosylase [K03814; EC 2.4.99.28]
- LPW13_14755: penicillin-binding protein 1A [K05366; EC 2.4.99.28, 3.4.16.4]
- mrcB (LPW13_13360): penicillin-binding protein 1B [K05365; EC 2.4.99.28, 3.4.16.4]
- mrdA (LPW13_10445): penicillin-binding protein 2 [K05515; EC 3.4.16.4]
- LPW13_02845: penicillin-binding protein 2 [K03587; EC 3.4.16.4]
- LPW13_10425: D-alanyl-D-alanine carboxypeptidase [K07258; EC 3.4.16.4]
